MapMan bin: Protein modification > phosphorylation > TKL protein kinase superfamily > protein kinase (LRR-II)
Species: Brassica napus
Database: MapMan bin assignment (PLAZA 5.0)
Identifier: 18.4.1.2
Parent bin: Protein modification > phosphorylation > TKL protein kinase superfamily

Genes assigned to this bin (37):
- A01p04860
- A01p29610
- A02p00420
- A03p07500
- A03p45060
- A03p59930
- A03p61980
- A04p18310
- A04p18370
- A06p30310
- A06p32090
- A06p42740
- A06p46370
- A07p05970
- A07p30570
- A07p37980
- A08p17620
- A10p23070
- C01p05260
- C01p37420
- C02p04360
- C03p08710
- C03p55930
- C03p60840
- C03p62740
- C03p86590
- C04p25820
- C04p53540
- C05p50980
- C06p35330
- C06p45900
- C07p09150
- C07p29070
- C07p34360
- C07p57990
- C07p59640
- C09p61070
